Trans-2-enoyl-CoA reductase, mitochondrial (Enoyl-[acyl-carrier-protein] reductase, mitochondrial, MECR, UniProt Q7YS70)

Organism: Bos taurus
EC: 1.3.1.104
Copies in the complex: 2

Reactions catalysed
(2E)-Hexenoyl-CoA + NADPH => Hexanoyl-CoA + NADP
(2E)-Octenoyl-CoA + NADPH => Octanoyl-CoA + NADP
(2E)-Decenoyl-CoA + NADPH => Decanoyl-CoA + NADP
(2E)-Dodecenoyl-CoA + NADPH => Lauroyl-CoA + NADP
(2E)-Tetradecenoyl-CoA + NADPH => Tetradecanoyl-CoA  + NADP
(2E)-Hexadecenoyl-CoA + NADPH => Palmityl-CoA + NADP

Function
Catalyzes the NADPH-dependent reduction of trans-2-enoyl thioesters in mitochondrial fatty acid synthesis (fatty acid synthesis type II). Fatty acid chain elongation in mitochondria uses acyl carrier protein (ACP) as an acyl group carrier, but the enzyme accepts both ACP and CoA thioesters as substrates in vitro. Has a preference for short and medium chain substrates, including trans-2-hexenoyl-CoA (C6), trans-2-decenoyl-CoA (C10), and trans-2-hexadecenoyl-CoA (C16).